Penicillium chrysogenum genome-scale model (ModelSEED/ModelSEEDDatabase): Folate biosynthesis
Organism: Penicillium chrysogenum
24 reactions.

- 5,10-methylenetetrahydrofolate + NAD(+) -> 5,10-methenyltetrahydrofolate + NADH in the cytosol. 5,10-methylenetetrahydrofolate:NAD+ oxidoreductase (EC 1.5.1.15), no gene assigned.
- 5,10-methenyltetrahydrofolate + H2O + N(1)-(5-phospho-D-ribosyl)glycinamide -> N(2)-formyl-N(1)-(5-phospho-D-ribosyl)glycinamide + tetrahydrofolate in the cytosol. 10-formyltetrahydrofolate:5'-phosphoribosylglycinamide formyltransferase (EC 2.1.2.2), no gene assigned.
- ATP + L-glutamate + tetrahydrofolate -> ADP + phosphate + tetrahydrofolyl-(Glu)n in the cytosol. folylpolyglutamate synthetase (EC 6.3.2.17), no gene assigned.
- 5,10-methylenetetrahydrofolate + glycine + H2O <-> L-serine + tetrahydrofolate in the cytosol. 5,10-methylenetetrahydrofolate:glycine hydroxymethyltransferase (EC 2.1.2.1), no gene assigned.
- 5,10-methylenetetrahydrofolate + NADPH -> 5-methyltetrahydrofolate + NADP(+) in the mitochondria. 5-methyltetrahydrofolate:NADP+ oxidoreductase (EC 1.5.1.20), no gene assigned.
- 5,10-methylenetetrahydrofolate + NADP(+) -> 5,10-methenyltetrahydrofolate + NADPH in the mitochondria. 5,10-methylenetetrahydrofolate:NADP+ oxidoreductase (EC 1.5.1.5), no gene assigned.
- dihydrofolate + NADPH <-> NADP(+) + tetrahydrofolate in the mitochondria. 5,6,7,8-tetrahydrofolate:NADP+ oxidoreductase (EC 1.5.1.3), no gene assigned.
- dihydrofolate + NADP(+) <-> folates + NADPH in the mitochondria. 5,6,7,8-tetrahydrofolate:NADP+ oxidoreductase (EC 1.5.1.3), no gene assigned.
- ATP + formate + tetrahydrofolate -> 10-formyltetrahydrofolate + ADP + phosphate in the mitochondria. formate:tetrahydrofolate ligase (ADP-forming) (EC 6.3.4.3), no gene assigned.
- 10-formyltetrahydrofolate -> 5,10-methenyltetrahydrofolate + H2O in the mitochondria. 5,10-methenyltetrahydrofolate 5-hydrolase (decyclizing) (EC 3.5.4.9), no gene assigned.
- 10-formyltetrahydrofolate + ATP -> 5-methyltetrahydrofolate + ADP + phosphate in the mitochondria. 5-formyltetrahydrofolate cyclo-ligase (EC 6.3.3.2), no gene assigned.
- 10-formyltetrahydrofolate + L-methionyl-tRNA(Met) -> N-formylmethionyl-tRNA(fMet) + tetrahydrofolate in the mitochondria. 10-formyltetrahydrofolate:L-methionyl-tRNA N-formyltransferase (EC 2.1.2.9), no gene assigned.
- 5,10-methylenetetrahydrofolate + glycine + H2O <-> L-serine + tetrahydrofolate in the mitochondria. 5,10-methylenetetrahydrofolate:glycine hydroxymethyltransferase (EC 2.1.2.1), no gene assigned.
- GTP + H2O -> 7,8-dihydroneopterin 3'-triphosphate + formate in the cytosol. GTP 7,8-8,9-dihydrolase (EC 3.5.4.16), no gene assigned.
- 7,8-dihydroneopterin 3'-triphosphate -> 7,8-dihydroneopterin + 3 phosphate in the cytosol. 2-amino-4-hydroxy-6-(erythro-1,2,3-trihydroxypropyl)dihydropteridine triphosphate phosphohydrolase (alkaline optimum) (EC 3.1.3.1), no gene assigned.
- 7,8-dihydroneopterin -> 2-amino-6-(hydroxymethyl)-7,8-dihydropteridin-4-ol + glycolaldehyde in the cytosol. 2-amino-4-hydroxy-6-(D-erythro-1,2,3-trihydroxypropyl)-7,8-dihydropteridine glycolaldehyde-lyase (EC 4.1.2.25), no gene assigned.
- 2-amino-6-(hydroxymethyl)-7,8-dihydropteridin-4-ol + ATP -> (2-amino-4-hydroxy-7,8-dihydropteridin-6-yl)methyl trihydrogen diphosphate + AMP in the cytosol. ATP:2-amino-4-hydroxy-6-hydroxymethyl-7,8-dihydropteridine 6'-pyrophosphotransferase (EC 2.7.6.3), no gene assigned.
- (2-amino-4-hydroxy-7,8-dihydropteridin-6-yl)methyl trihydrogen diphosphate + 4-aminobenzoate -> dihydropteroate + diphosphate in the cytosol. 2-amino-4-hydroxy-6-hydroxymethyl-7,8-dihydropteridine-diphosphate:4-aminobenzoate-2-amino-4-hydroxydihydropteridine-6-methenyltransferase (EC 2.5.1.15), no gene assigned.
- ATP + dihydropteroate + L-glutamate -> ADP + dihydrofolate + phosphate in the cytosol. 7,8-dihydropteroate:L-glutamate ligase (ADP-forming) (EC 6.3.2.12), no gene assigned.
- 2-amino-6-(hydroxymethyl)-7,8-dihydropteridin-4-ol + 4-aminobenzoate -> dihydropteroate + H2O in the cytosol. 2-amino-4-hydroxy-6-hydroxymethyl-7,8-dihydropteridine:4-aminobenzoate-2-amino-4-hydroxydihydropteridine-6-methenyltransferase (EC 2.5.1.15), no gene assigned.
- chorismate + L-glutamine -> 4-amino-4-deoxychorismate + L-glutamate in the cytosol. chorismate:L-glutamine aminotransferase (EC 2.6.1.85), no gene assigned.
- 4-amino-4-deoxychorismate -> 4-aminobenzoate + pyruvate in the cytosol. 4-amino-4-deoxychorismate pyruvate-lyase (EC 4.1.3.38), no gene assigned.
- 10-formyltetrahydrofolate + H2O -> formate + tetrahydrofolate in the cytosol. 10-formyltetrahydrofolate amidohydrolase (EC 3.5.1.10), no gene assigned.
- 10-formyltetrahydrofolate + N(1)-(5-phospho-D-ribosyl)glycinamide -> N(2)-formyl-N(1)-(5-phospho-D-ribosyl)glycinamide + tetrahydrofolate in the cytosol. 10-formyltetrahydrofolate:5'-phosphoribosylglycinamide formyltransferase (EC 2.1.2.2), no gene assigned.